A KEGG organism pathway
Organism: Fermentimonas caenicola (Prokaryotes > Bacteria > Bacteroidota > Fermentimonas)
Derived from the reference map by orthology, which does not show that the pathway is active here.
Only part of this genome's gene assignments is listed here.

## Reactions
UDP-N-acetyl-alpha-D-glucosamine => UDP-3-O-(3-hydroxytetradecanoyl)-N-acetylglucosamine. (3R)-3-Hydroxytetradecanoyl-[acyl-carrier protein] + UDP-N-acetyl-alpha-D-glucosamine <=> Acyl-carrier protein + UDP-3-O-(3-hydroxytetradecanoyl)-N-acetylglucosamine (R04567, EC 2.3.1.129). Catalysed by UDP-N-acetylglucosamine acyltransferase: lpxA (ING2E5B_1685).
UDP-3-O-(3-hydroxytetradecanoyl)-N-acetylglucosamine => UDP-3-O-(3-hydroxytetradecanoyl)-D-glucosamine. UDP-3-O-(3-hydroxytetradecanoyl)-N-acetylglucosamine + H2O <=> UDP-3-O-(3-hydroxytetradecanoyl)-D-glucosamine + Acetate (R04587, EC 3.5.1.108). Catalysed by UDP-3-O-[3-hydroxymyristoyl] N-acetylglucosamine deacetylase / 3-hydroxyacyl-[acyl-carrier-protein] dehydratase: lpxC_fabZ (ING2E5B_1686).
UDP-3-O-(3-hydroxytetradecanoyl)-D-glucosamine => UDP-2,3-bis(3-hydroxytetradecanoyl)glucosamine. UDP-3-O-(3-hydroxytetradecanoyl)-D-glucosamine + (3R)-3-Hydroxytetradecanoyl-[acyl-carrier protein] <=> UDP-2,3-bis(3-hydroxytetradecanoyl)glucosamine + Acyl-carrier protein (R04550, EC 2.3.1.191). Catalysed by UDP-3-O-[3-hydroxymyristoyl] glucosamine N-acyltransferase: lpxD (ING2E5B_1687).
Lipid A disaccharide => 2,3,2'3'-Tetrakis(3-hydroxytetradecanoyl)-D-glucosaminyl-1,6-beta-D-glucosamine 1,4'-bisphosphate. ATP + Lipid A disaccharide <=> ADP + 2,3,2'3'-Tetrakis(3-hydroxytetradecanoyl)-D-glucosaminyl-1,6-beta-D-glucosamine 1,4'-bisphosphate (R04657, EC 2.7.1.130). Catalysed by tetraacyldisaccharide 4'-kinase: lpxK (ING2E5B_0105).
2,3,2'3'-Tetrakis(3-hydroxytetradecanoyl)-D-glucosaminyl-1,6-beta-D-glucosamine 1,4'-bisphosphate => 3-Deoxy-D-manno-octulosonyl-lipid IV(A). 2,3,2'3'-Tetrakis(3-hydroxytetradecanoyl)-D-glucosaminyl-1,6-beta-D-glucosamine 1,4'-bisphosphate + CMP-3-deoxy-D-manno-octulosonate <=> 3-Deoxy-D-manno-octulosonyl-lipid IV(A) + CMP (R04658, EC 2.4.99.12). Catalysed by 3-deoxy-D-manno-octulosonic-acid transferase: ING2E5B_1906.
3-Deoxy-D-manno-octulosonyl-lipid IV(A) => KDO2-lipid IVA. 3-Deoxy-D-manno-octulosonyl-lipid IV(A) + CMP-3-deoxy-D-manno-octulosonate <=> KDO2-lipid IVA + CMP (R05074, EC 2.4.99.13). Catalysed by 3-deoxy-D-manno-octulosonic-acid transferase: ING2E5B_1906.
3-Deoxy-D-manno-octulosonyl-lipid IV(A) + CMP-3-deoxy-D-manno-octulosonate <=> Di[3-deoxy-D-manno-octulosonyl]-lipid IV(A) + CMP (R06285, EC 2.4.99.13). Catalysed by 3-deoxy-D-manno-octulosonic-acid transferase: ING2E5B_1906.

Name of this pathway: Lipopolysaccharide biosynthesis - Fermentimonas caenicola
KEGG pathway pbt00540
Class: Metabolism > Glycan biosynthesis and metabolism

Lipopolysaccharide (LPS) is the major component of the outer membrane of Gram-negative bacteria consisting of three domains: a hydrophobic anchor called lipid A, a non-repeating core oligosaccharide (OS) and a repetitive glycan polymer called O-antigen or O-polysaccharide (O-PS). The enzymes for the biosynthesis of lipid A are well conserved among Gram-negative bacterial species. The core OS connecting lipid A with O-antigen is divided into inner and outer parts. Five core types, K-12 and R1-R4, are identified in Escherichia coli, with the common inner part composed of Kdo (ketodeoxyoctulosonic acid) and Hep (heptose) residues and the outer part made of various sugar residues. O-antigen is the most variable part used for serotyping of pathogenic Escherichia coli, where about 170 types are known. All three domains are involved in toxicity, pathogenicity, antimicrobial resistance and other activities.
